Organism: Enterobacter cloacae sub cloacae ATCC 13047, genome GCF_000025565.1 (Gammaproteobacteria); 3 of 3 orthologous groups of one pathway present.

- ThrB, Homoserine kinase (COG0083; EC 2.7.1.39): ECL_RS03945 (WP_013095510.1, 309 aa)
- SrkA, Homoserine kinase (COG2334; EC 2.7.1.39): ECL_RS25530 (WP_013099386.1, 328 aa)
- ThrC, Threonine synthase (COG0498; EC 4.2.3.1): ECL_RS03950 (WP_013095511.1, 428 aa)

Pathway or system: Threonine biosynthesis.
